Proline degradation in Rhodanobacter denitrificans 2APBS1

Genome GCF_000230695.2 (Gammaproteobacteria); 2 of 2 orthologous groups present.

- AdhE, Succinate-semialdehyde dehydrogenase (COG1012; EC 1.2.1.16): R2APBS1_RS00470 (WP_041676836.1, 493 aa), R2APBS1_RS01295 (WP_015446555.1, 471 aa), R2APBS1_RS03885 (WP_015446956.1, 527 aa), R2APBS1_RS05730 (WP_027484792.1, 495 aa), R2APBS1_RS10710 (WP_015447966.1, 476 aa), R2APBS1_RS11815 (WP_015448091.1, 511 aa)
- PutA, Proline dehydrogenase (COG0506; EC 1.5.5.2): R2APBS1_RS01300 (WP_015446556.1, 1051 aa)
